Organism: Nicator chloris. Proteins placed by automatic annotation (unreviewed entries).

Member: leukotriene-A4 hydrolase (EC 3.3.2.6). Genes: Lta4h (NICCHL_R11730, A0A852I0R4)
  leukotriene A4 + H2O = leukotriene B4 [RHEA:22324]

Pathway: leukotriene B4 biosynthesis (lipid metabolism) in Nicator chloris.
